A KEGG organism pathway
Organism: Ancylobacter pratisalsi (Prokaryotes > Bacteria > Alphaproteobacteria > Ancylobacter)
Genes are placed on KEGG's reference pathway by orthology. The organism may not use every step.

Reaction sequence 1
1. Sulfate <=> Adenylyl sulfate. ATP + Sulfate <=> Diphosphate + Adenylyl sulfate (R00529, EC 2.7.7.4). Catalysed by bifunctional enzyme CysN/CysC: cysN (G3A50_16830); sulfate adenylyltransferase subunit 2: cysD (G3A50_16825).
2. Adenylyl sulfate => 3'-Phosphoadenylyl sulfate. ATP + Adenylyl sulfate <=> ADP + 3'-Phosphoadenylyl sulfate (R00509, EC 2.7.1.25). Catalysed by bifunctional enzyme CysN/CysC: cysN.
3. 3'-Phosphoadenylyl sulfate => Sulfite. Thioredoxin + 3'-Phosphoadenylyl sulfate <=> Thioredoxin disulfide + Sulfite + Adenosine 3',5'-bisphosphate (R02021, EC 1.8.4.8). Catalysed by phosphoadenosine phosphosulfate reductase: G3A50_15085.
4. Sulfite <=> Hydrogen sulfide. Hydrogen sulfide + 3 NADP+ + 3 H2O <=> Sulfite + 3 NADPH + 3 H+ (R00858, EC 1.8.1.2). Catalysed by sulfite reductase (NADPH) flavoprotein alpha-component: G3A50_05075; sulfite reductase (NADPH) hemoprotein beta-component: G3A50_15095.

Reaction sequence 2
1. L-Serine => O-Acetyl-L-serine. L-Serine + Acetyl-CoA <=> O-Acetyl-L-serine + CoA (R00586, EC 2.3.1.30). Catalysed by serine O-acetyltransferase: G3A50_03645, cysE (G3A50_19205).
2. O-Acetyl-L-serine + Hydrogen sulfide => L-Cysteine. O-Acetyl-L-serine + Hydrogen sulfide <=> L-Cysteine + Acetate (R00897, EC 2.5.1.47). Catalysed by cysteine synthase: G3A50_01670.

Further reactions
Thiosulfate => Sulfate. Thiosulfate + 5 H2O + 8 Ferricytochrome c <=> 2 Sulfate + 8 Ferrocytochrome c + 10 H+ (R10151). Catalysed by sulfur-oxidizing protein SoxY: G3A50_17755.
3'-Phosphoadenylyl sulfate => Adenylyl sulfate. 3'-Phosphoadenylyl sulfate + H2O <=> Adenylyl sulfate + Orthophosphate (R00508, EC 3.1.3.7). Catalysed by 3'(2'), 5'-bisphosphate nucleotidase: cysQ (G3A50_16820).
O-Succinyl-L-homoserine + Hydrogen sulfide => Succinate + L-Homocysteine. O-Succinyl-L-homoserine + Hydrogen sulfide <=> L-Homocysteine + Succinate (R01288, EC 2.5.1.-). Catalysed by O-succinylhomoserine sulfhydrylase: G3A50_12480.
Thiosulfate => Sulfite. Thiosulfate + Cyanide ion <=> Sulfite + Thiocyanate (R01931, EC 2.8.1.1). Catalysed by thiosulfate/3-mercaptopyruvate sulfurtransferase: sseA (G3A50_00915), G3A50_03660.
L-Homoserine => O-Succinyl-L-homoserine. Succinyl-CoA + L-Homoserine <=> CoA + O-Succinyl-L-homoserine (R01777, EC 2.3.1.46). Catalysed by homoserine O-acetyltransferase/O-succinyltransferase: G3A50_10350.
Alkanesulfonate => Sulfite. Alkanesulfonate + Reduced FMN + Oxygen <=> Aldehyde + FMN + Sulfite + H2O (R07210, EC 1.14.14.5). Catalysed by FMN reductase: G3A50_03680; alkanesulfonate monooxygenase: G3A50_03520, ssuD (G3A50_03700), G3A50_03745.
Methanesulfonic acid => Sulfite. Methanesulfonic acid + Reduced FMN + Oxygen <=> FMN + Sulfite + H2O + Formaldehyde (R10206, EC 1.14.14.34, 1.14.14.5). Catalysed by FMN reductase: G3A50_03680; alkanesulfonate monooxygenase: G3A50_03520, ssuD, G3A50_03745.

Other genes on the map
G3A50_09480: sulfate ABC transporter substrate-binding protein [K02048]
G3A50_15080: sulfate ABC transporter substrate-binding protein [K23163]
cysT (G3A50_09475): sulfate ABC transporter permease subunit CysT [K02046]
cysW (G3A50_09470): sulfate ABC transporter permease subunit CysW [K02047]
G3A50_04410: sulfate/molybdate ABC transporter ATP-binding protein [K02045; EC 7.3.2.3]
tauA (G3A50_03710): taurine ABC transporter substrate-binding protein [K15551]
tauA (G3A50_21620): taurine ABC transporter substrate-binding protein [K15551]
G3A50_03720: ABC transporter permease subunit [K15552]
G3A50_21630: ABC transporter permease subunit [K15552]
G3A50_03715: ABC transporter ATP-binding protein [K10831; EC 7.6.2.7]
G3A50_21625: ATP-binding cassette domain-containing protein [K10831; EC 7.6.2.7]
G3A50_03525: ABC transporter substrate-binding protein [K15553]
G3A50_03665: sulfonate ABC transporter substrate-binding protein [K15553]
G3A50_03685: aliphatic sulfonate ABC transporter substrate-binding protein [K15553]
G3A50_03730: ABC transporter substrate-binding protein [K15553]
G3A50_18580: ABC transporter substrate-binding protein [K15553]
G3A50_03535: ABC transporter permease [K15554]
ssuC (G3A50_03675): aliphatic sulfonate ABC transporter permease SsuC [K15554]
G3A50_03690: ABC transporter permease [K15554]
G3A50_03740: ABC transporter permease subunit [K15554]
G3A50_18585: ABC transporter permease [K15554]
G3A50_03530: ABC transporter ATP-binding protein [K15555; EC 7.6.2.14]
G3A50_03670: ATP-binding cassette domain-containing protein [K15555; EC 7.6.2.14]
G3A50_03695: ABC transporter ATP-binding protein [K15555; EC 7.6.2.14]
G3A50_03735: ABC transporter ATP-binding protein [K15555; EC 7.6.2.14]
G3A50_18590: ABC transporter ATP-binding protein [K15555; EC 7.6.2.14]
G3A50_00905: cysteine synthase
cysK (G3A50_08725): cysteine synthase

This pathway is Sulfur metabolism - Ancylobacter pratisalsi.
KEGG pathway apra00920
Class: Metabolism > Energy metabolism

Modules complete in this genome
Cysteine biosynthesis, serine => cysteine (M00021)
Assimilatory sulfate reduction, sulfate => H2S (M00176)
